Organism: Homo sapiens

Components:
1. POTEB (POTE ankyrin domain family member B, UniProt A0A0A6YYL3)
2. POTEB3 (POTE ankyrin domain family member B3, UniProt A0JP26)
3. POTED (POTE ankyrin domain family member D, UniProt Q86YR6)
4. SCML2 (Sex comb on midleg-like protein 2, UniProt Q9UQR0)

hu.MAP: huMAP3_03173.1
Evidence: machine learning method evidence used in automatic assertion (ECO:0008004)

Complex: Predicted complex POTEB-POTEB3-POTED-SCML2
Complex Portal accession: CPX-20214